Pathway: Caprolactam degradation - Arthrobacter zhaoxinii
KEGG pathway azx00930
Organism: Arthrobacter zhaoxinii (Prokaryotes > Bacteria > Actinomycetota > Arthrobacter)
Derived from the reference map by orthology, which does not show that the pathway is active here.
Class: Metabolism > Xenobiotics biodegradation and metabolism

[Reactions]
  epsilon-Caprolactone => 6-Hydroxyhexanoic acid. epsilon-Caprolactone + H2O <=> 6-Hydroxyhexanoic acid (R03751, EC 3.1.1.17). Catalysed by gluconolactonase: N2K95_14510.
  5-Carboxy-2-pentenoyl-CoA => (3S)-3-Hydroxyadipyl-CoA. 5-Carboxy-2-pentenoyl-CoA + H2O <=> (3S)-3-Hydroxyadipyl-CoA (R06942, EC 4.2.1.17). Catalysed by enoyl-CoA hydratase: N2K95_11345.
